Organism: Chenopodium quinoa
Source: MapMan bin assignment (PLAZA 5.0)

Genes assigned to this bin (2):
- LOC110702190 (isochorismate synthase, chloroplastic-like)
- LOC110724810 (isochorismate synthase, chloroplastic-like)

MapMan bin: Phytohormone action > salicylic acid > biosynthesis > isochorismate synthase
Identifier: 11.8.1.1
Parent bin: Phytohormone action > salicylic acid > biosynthesis
